DUMP biosynthesis in Microbacterium halimionae

Class: Pyrimidine metabolism. Proteins placed by automatic annotation (unreviewed entries).

Sub-pathway: dUMP from dCTP
Step 1 of 1: dCTP deaminase (dUMP-forming) (EC 3.5.4.30). Genes: dcd (FHX48_002065, A0A7W3PMD9)
  dCTP + 2 H2O = dUMP + NH4(+) + diphosphate [RHEA:19205]

Sub-pathway: dUMP from dCTP (dUTP route)
Step 2 of 2: dUTP diphosphatase (EC 3.6.1.23). Genes: dut (FHX48_001149, A0A7W3JNK2)
  dUTP + H2O = dUMP + diphosphate + H(+) [RHEA:10248]
